Methylglyoxal degradation in Rugamonas rubra

Class: Secondary metabolite metabolism. Proteins placed by automatic annotation (unreviewed entries).

Sub-pathway: (R)-lactate from methylglyoxal
Step 1 of 2: lactoylglutathione lyase (EC 4.4.1.5). Genes: SAMN02982985_03512 (A0A1I4PPV9)
  (R)-S-lactoylglutathione = methylglyoxal + glutathione [RHEA:19069]
Step 2 of 2: hydroxyacylglutathione hydrolase (EC 3.1.2.6). Genes: gloB (SAMN02982985_04968, A0A1I4SXN8)
  an S-(2-hydroxyacyl)glutathione + H2O = a 2-hydroxy carboxylate + glutathione + H(+) [RHEA:21864]
